Tetrahydrofolate biosynthesis in Cupriavidus necator H16

Class: Cofactor biosynthesis. Proteins placed by automatic annotation (unreviewed entries).

Sub-pathway: 7,8-dihydrofolate from 2-amino-4-hydroxy-6-hydroxymethyl-7,8-dihydropteridine diphosphate and 4-aminobenzoate
Step 1 of 2: dihydropteroate synthase (EC 2.5.1.15). Genes: folP (H16_A2446, Q0K8Y6)
  (7,8-dihydropterin-6-yl)methyl diphosphate + 4-aminobenzoate = 7,8-dihydropteroate + diphosphate [RHEA:19949]
Step 2 of 2: tetrahydrofolate synthase (EC 6.3.2.17); dihydrofolate synthase (EC 6.3.2.12). Genes: folC (H16_A2610, Q0K8H9)
  (6S)-5,6,7,8-tetrahydrofolyl-(gamma-L-Glu)(n) + L-glutamate + ATP = (6S)-5,6,7,8-tetrahydrofolyl-(gamma-L-Glu)(n+1) + ADP + phosphate + H(+) [RHEA:10580]
  7,8-dihydropteroate + L-glutamate + ATP = 7,8-dihydrofolate + ADP + phosphate + H(+) [RHEA:23584]
  10-formyltetrahydrofolyl-(gamma-L-Glu)(n) + L-glutamate + ATP = 10-formyltetrahydrofolyl-(gamma-L-Glu)(n+1) + ADP + phosphate + H(+) [RHEA:51904]
  (6R)-5,10-methylenetetrahydrofolyl-(gamma-L-Glu)(n) + L-glutamate + ATP = (6R)-5,10-methylenetetrahydrofolyl-(gamma-L-Glu)(n+1) + ADP + phosphate + H(+) [RHEA:51912]

Sub-pathway: 5,6,7,8-tetrahydrofolate from 7,8-dihydrofolate
Step 1 of 1: dihydrofolate reductase (EC 1.5.1.3). Genes: folA2 (H16_A2704, Q0K888)
  (6S)-5,6,7,8-tetrahydrofolate + NADP(+) = 7,8-dihydrofolate + NADPH + H(+) [RHEA:15009]

Not placed at a step:
Other members. Genes: folK (H16_A3082, Q0K764)
